# Glutathione metabolism - Ammonicoccus fulvus
KEGG pathway afuv00480
Organism: Ammonicoccus fulvus (Prokaryotes > Bacteria > Actinomycetota > Ammonicoccus)
Genes are placed on KEGG's reference pathway by orthology. The organism may not use every step.
Class: Metabolism > Metabolism of other amino acids

[Reactions]
gamma-L-Glutamyl-L-cysteine => Glutathione. ATP + gamma-L-Glutamyl-L-cysteine + Glycine <=> ADP + Orthophosphate + Glutathione (R00497, EC 6.3.2.3). Catalysed by glutathione synthase: AADG42_14545.
5-Oxoproline => L-Glutamate. ATP + 5-Oxoproline + 2 H2O <=> ADP + Orthophosphate + L-Glutamate (R00251, EC 3.5.2.9). Catalysed by 5-oxoprolinase (ATP-hydrolysing) subunit A: AADG42_17225.
Glutathione => Glutathione disulfide. Hydrogen peroxide + 2 Glutathione <=> Glutathione disulfide + 2 H2O (R00274, EC 1.11.1.9). Catalysed by glutathione peroxidase: AADG42_10895.
Cys-Gly => Glycine + L-Cysteine. Cys-Gly + H2O <=> L-Cysteine + Glycine (R00899, EC 3.4.11.1, 3.4.11.2). Catalysed by leucyl aminopeptidase: AADG42_14135; aminopeptidase N: pepN (AADG42_06740), pepN (AADG42_14575).
R-S-Cysteinylglycine => S-Substituted L-cysteine + Glycine. R-S-Cysteinylglycine + H2O <=> S-Substituted L-cysteine + Glycine (R04951, EC 3.4.11.1, 3.4.11.2). Catalysed by leucyl aminopeptidase: AADG42_14135; aminopeptidase N: pepN.
NADP+ => NADPH. Isocitrate + NADP+ <=> 2-Oxoglutarate + CO2 + NADPH + H+ (R00267, EC 1.1.1.42). Catalysed by isocitrate dehydrogenase: AADG42_14595.
NADP+ => NADPH. 6-Phospho-D-gluconate + NADP+ <=> D-Ribulose 5-phosphate + CO2 + NADPH + H+ (R01528, EC 1.1.1.44). Catalysed by 6-phosphogluconate dehydrogenase: gnd (AADG42_18315).
NADP+ => NADPH. beta-D-Glucose 6-phosphate + NADP+ <=> D-Glucono-1,5-lactone 6-phosphate + NADPH + H+ (R02736, EC 1.1.1.363, 1.1.1.49). Catalysed by glucose-6-phosphate 1-dehydrogenase: AADG42_02850, AADG42_10755.
